Pentose phosphate pathway in Moorella thermoacetica DSM 2955

Genome GCF_001267435.1 (Clostridia); 4 of 8 orthologous groups present.

- Zwf, Glucose-6-phosphate dehydrogenase (COG0364; EC 1.1.1.49): MOTHA_RS11900 (WP_011393785.1, 504 aa)
  D-glucose 6-phosphate + NADP(+) = 6-phospho-D-glucono-1,5-lactone + NADPH + H(+)
- Rpe, Ribulose-5-phosphate 3-epimerase (COG0036; EC 5.1.3.1): MOTHA_RS04705 (WP_011392431.1, 223 aa)
  D-ribulose 5-phosphate = D-xylulose 5-phosphate
- RpiB, Ribose 5-phosphate isomerase B (COG0698; EC 5.3.1.6): MOTHA_RS12360 (WP_277995495.1, 165 aa)
  aldehydo-D-ribose 5-phosphate = D-ribulose 5-phosphate
- TalB, Transaldolase (COG0176; EC 2.2.1.2): MOTHA_RS12415 (WP_011393880.1, 215 aa)
  D-sedoheptulose 7-phosphate + D-glyceraldehyde 3-phosphate = D-erythrose 4-phosphate + beta-D-fructose 6-phosphate
Not found in this genome: Pgl (COG0363), Gnd (COG0362), RpiA (COG0120), TktA (COG0021)
